Alpha-ribazole biosynthesis in Photorhabdus namnaonensis

Class: Nucleoside biosynthesis. Proteins placed by automatic annotation (unreviewed entries).

Sub-pathway: alpha-ribazole from 5,6-dimethylbenzimidazole
Step 1 of 2: nicotinate-nucleotide--dimethylbenzimidazole phosphoribosyltransferase (EC 2.4.2.21). Genes: cobT (Phpb_00134, A0A1B8YNQ2)
  5,6-dimethylbenzimidazole + nicotinate beta-D-ribonucleotide = alpha-ribazole 5'-phosphate + nicotinate + H(+) [RHEA:11196]
